Regulon: FANhyb_rscf00000582.1.g00002.1 targets (part 1 of 2)
Species: Fragaria x ananassa
Database: PlantRegMap
Method: promoter scan with the factor's binding motif, no further support

Genes with the motif in their promoter (1228):
FANhyb_icon16336285_s.1.g00001.1, FANhyb_icon00030523_a.1.g00001.1, FANhyb_rscf00000682.1.g00007.1, FANhyb_icon00025912_a.1.g00001.1, FANhyb_icon13685319_r.1.g00001.1, FANhyb_rscf00003985.1.g00001.1, FANhyb_rscf00000476.1.g00005.1, FANhyb_icon00034557_a.1.g00001.1, FANhyb_rscf00003358.1.g00001.1, FANhyb_rscf00000691.1.g00002.1, FANhyb_rscf00000565.1.g00002.1, FANhyb_rscf00000262.1.g00007.1, FANhyb_rscf00000098.1.g00016.1, FANhyb_rscf00000255.1.g00011.1, FANhyb_rscf00000436.1.g00001.1, FANhyb_icon00046239_a.1.g00001.1, FANhyb_icon00031868_a.1.g00001.1, FANhyb_rscf00007426.1.g00001.1, FANhyb_icon00018805_a.1.g00001.1, FANhyb_rscf00000825.1.g00002.1, FANhyb_icon19486531_s.1.g00001.1, FANhyb_icon19318785_s.1.g00001.1, FANhyb_rscf00000185.1.g00003.1, FANhyb_rscf00000048.1.g00005.1, FANhyb_rscf00004557.1.g00001.1,
FANhyb_icon00003423_a.1.g00001.1, FANhyb_icon15955486_r.1.g00001.1, FANhyb_icon18261623_o.1.g00001.1, FANhyb_icon13382529_r.1.g00001.1, FANhyb_rscf00000333.1.g00008.1, FANhyb_icon15334895_s.1.g00001.1, FANhyb_rscf00000134.1.g00007.1, FANhyb_rscf00001187.1.g00006.1, FANhyb_rscf00003126.1.g00001.1, FANhyb_icon00034227_a.1.g00001.1, FANhyb_rscf00000574.1.g00008.1, FANhyb_rscf00002468.1.g00001.1, FANhyb_rscf00004022.1.g00002.1, FANhyb_rscf00001334.1.g00005.1, FANhyb_icon00016436_a.1.g00001.1, FANhyb_icon00013818_a.1.g00001.1, FANhyb_icon00012316_a.1.g00001.1, FANhyb_rscf00000258.1.g00008.1, FANhyb_rscf00000391.1.g00001.1, FANhyb_rscf00000190.1.g00008.1, FANhyb_icon00009865_a.1.g00001.1, FANhyb_icon18471577_o.1.g00001.1, FANhyb_rscf00001845.1.g00001.1, FANhyb_icon00018555_a.1.g00001.1, FANhyb_icon19425839_s.1.g00001.1,
FANhyb_icon00007265_a.1.g00002.1, FANhyb_rscf00000813.1.g00003.1, FANhyb_icon20291379_s.1.g00001.1, FANhyb_icon13936345_r.1.g00001.1, FANhyb_icon00010994_a.1.g00001.1, FANhyb_icon18517761_s.1.g00001.1, FANhyb_icon00004313_a.1.g00001.1, FANhyb_rscf00000061.1.g00017.1, FANhyb_rscf00000060.1.g00015.1, FANhyb_rscf00000546.1.g00006.1, FANhyb_icon15175059_o.1.g00001.1, FANhyb_icon19531677_s.1.g00001.1, FANhyb_icon13606513_r.1.g00001.1, FANhyb_rscf00000273.1.g00003.1, FANhyb_icon14443569_s.1.g00001.1, FANhyb_rscf00000361.1.g00004.1, FANhyb_icon00008202_a.1.g00001.1, FANhyb_icon18956835_s.1.g00001.1, FANhyb_icon13506099_r.1.g00001.1, FANhyb_icon20340869_s.1.g00001.1, FANhyb_rscf00000019.1.g00011.1, FANhyb_rscf00006907.1.g00002.1, FANhyb_rscf00000012.1.g00022.1, FANhyb_icon14696335_s.1.g00001.1, FANhyb_icon00020251_a.1.g00001.1,
FANhyb_icon20578390_s.1.g00001.1, FANhyb_icon17315216_s.1.g00001.1, FANhyb_rscf00004856.1.g00002.1, FANhyb_rscf00001612.1.g00005.1, FANhyb_rscf00000005.1.g00057.1, FANhyb_rscf00000614.1.g00011.1, FANhyb_icon00007442_a.1.g00001.1, FANhyb_icon19206645_s.1.g00001.1, FANhyb_icon00037006_a.1.g00001.1, FANhyb_icon00046683_a.1.g00001.1, FANhyb_rscf00006813.1.g00001.1, FANhyb_rscf00000536.1.g00008.1, FANhyb_icon00000677_a.1.g00001.1, FANhyb_rscf00001543.1.g00002.1, FANhyb_rscf00003751.1.g00001.1, FANhyb_icon00039568_a.1.g00001.1, FANhyb_icon00038446_a.1.g00001.1, FANhyb_icon00054128_a.1.g00001.1, FANhyb_icon16033149_o.1.g00001.1, FANhyb_icon00013222_a.1.g00001.1, FANhyb_rscf00000514.1.g00002.1, FANhyb_rscf00000183.1.g00015.1, FANhyb_rscf00000337.1.g00009.1, FANhyb_icon15247237_r.1.g00001.1, FANhyb_rscf00001953.1.g00002.1,
FANhyb_rscf00000606.1.g00003.1, FANhyb_rscf00001569.1.g00002.1, FANhyb_icon20594150_s.1.g00001.1, FANhyb_rscf00000167.1.g00008.1, FANhyb_rscf00000852.1.g00004.1, FANhyb_rscf00000344.1.g00009.1, FANhyb_rscf00000871.1.g00004.1, FANhyb_icon18962331_s.1.g00001.1, FANhyb_iscf00322533_1_s.1.g00001.1, FANhyb_icon18765603_o.1.g00002.1, FANhyb_rscf00001094.1.g00006.1, FANhyb_rscf00000245.1.g00015.1, FANhyb_rscf00000011.1.g00001.1, FANhyb_icon00007950_a.1.g00001.1, FANhyb_rscf00000204.1.g00007.1, FANhyb_icon00020609_a.1.g00001.1, FANhyb_rscf00000283.1.g00007.1, FANhyb_icon17261046_o.1.g00001.1, FANhyb_rscf00000215.1.g00013.1, FANhyb_rscf00000031.1.g00009.1, FANhyb_rscf00000020.1.g00014.1, FANhyb_iscf00173225_s.1.g00001.1, FANhyb_rscf00001057.1.g00002.1, FANhyb_rscf00001542.1.g00001.1, FANhyb_icon00016260_a.1.g00001.1,
FANhyb_rscf00000698.1.g00005.1, FANhyb_icon19988721_s.1.g00001.1, FANhyb_icon19034769_s.1.g00001.1, FANhyb_icon00013011_a.1.g00001.1, FANhyb_rscf00000329.1.g00008.1, FANhyb_icon00053990_a.1.g00001.1, FANhyb_rscf00001986.1.g00003.1, FANhyb_rscf00005514.1.g00001.1, FANhyb_icon18008649_s.1.g00001.1, FANhyb_rscf00000052.1.g00024.1, FANhyb_icon18612297_s.1.g00001.1, FANhyb_icon00000110_a.1.g00001.1, FANhyb_icon00036236_a.1.g00001.1, FANhyb_rscf00000077.1.g00007.1, FANhyb_rscf00000046.1.g00017.1, FANhyb_rscf00003026.1.g00001.1, FANhyb_icon15621102_o.1.g00001.1, FANhyb_rscf00000065.1.g00009.1, FANhyb_rscf00000574.1.g00009.1, FANhyb_icon13822497_r.1.g00001.1, FANhyb_icon17705423_s.1.g00001.1, FANhyb_icon15819426_r.1.g00001.1, FANhyb_icon00015855_a.1.g00001.1, FANhyb_rscf00001046.1.g00002.1, FANhyb_icon00029449_a.1.g00001.1,
FANhyb_icon19845485_s.1.g00001.1, FANhyb_icon00013639_a.1.g00001.1, FANhyb_icon18810135_o.1.g00001.1, FANhyb_icon20132849_s.1.g00001.1, FANhyb_icon00014383_a.1.g00001.1, FANhyb_rscf00000110.1.g00008.1, FANhyb_rscf00000211.1.g00009.1, FANhyb_icon17886525_o.1.g00001.1, FANhyb_rscf00000043.1.g00012.1, FANhyb_icon13421523_r.1.g00001.1, FANhyb_icon13732337_r.1.g00001.1, FANhyb_rscf00005147.1.g00002.1, FANhyb_rscf00001871.1.g00001.1, FANhyb_rscf00000956.1.g00005.1, FANhyb_rscf00000039.1.g00025.1, FANhyb_icon20526137_s.1.g00001.1, FANhyb_rscf00000023.1.g00006.1, FANhyb_icon14640459_r.1.g00002.1, FANhyb_icon19760127_s.1.g00001.1, FANhyb_icon00037810_a.1.g00001.1, FANhyb_icon18586729_s.1.g00001.1, FANhyb_icon00002035_a.1.g00001.1, FANhyb_rscf00000785.1.g00002.1, FANhyb_rscf00001273.1.g00002.1, FANhyb_rscf00000315.1.g00009.1,
FANhyb_rscf00001805.1.g00001.1, FANhyb_rscf00000942.1.g00001.1, FANhyb_icon14961197_r.1.g00001.1, FANhyb_rscf00001114.1.g00005.1, FANhyb_rscf00000222.1.g00013.1, FANhyb_rscf00000455.1.g00005.1, FANhyb_icon00000716_a.1.g00001.1, FANhyb_icon18858477_o.1.g00001.1, FANhyb_rscf00000060.1.g00020.1, FANhyb_rscf00002024.1.g00002.1, FANhyb_icon13350877_r.1.g00001.1, FANhyb_icon00008746_a.1.g00001.1, FANhyb_icon00001921_a.1.g00001.1, FANhyb_rscf00006316.1.g00001.1, FANhyb_rscf00000209.1.g00005.1, FANhyb_icon20399271_s.1.g00001.1, FANhyb_icon00008729_a.1.g00001.1, FANhyb_rscf00000045.1.g00027.1, FANhyb_rscf00001600.1.g00002.1, FANhyb_icon20047967_s.1.g00001.1, FANhyb_icon00051185_a.1.g00001.1, FANhyb_icon15047123_r.1.g00001.1, FANhyb_rscf00000112.1.g00019.1, FANhyb_icon18787723_s.1.g00001.1, FANhyb_icon00040917_a.1.g00001.1,
FANhyb_icon14720637_r.1.g00001.1, FANhyb_iscf00012060_s.1.g00001.1, FANhyb_icon00048213_a.1.g00001.1, FANhyb_rscf00002200.1.g00001.1, FANhyb_rscf00001059.1.g00002.1, FANhyb_rscf00001862.1.g00001.1, FANhyb_icon00003573_a.1.g00001.1, FANhyb_rscf00005532.1.g00001.1, FANhyb_icon16369807_r.1.g00001.1, FANhyb_icon18346655_o.1.g00001.1, FANhyb_icon20009709_s.1.g00001.1, FANhyb_rscf00000932.1.g00003.1, FANhyb_rscf00000727.1.g00002.1, FANhyb_icon14985991_r.1.g00001.1, FANhyb_rscf00000106.1.g00013.1, FANhyb_rscf00000180.1.g00005.1, FANhyb_icon00029721_a.1.g00001.1, FANhyb_rscf00007095.1.g00002.1, FANhyb_icon00007265_a.1.g00001.1, FANhyb_icon00065555_a.1.g00002.1, FANhyb_rscf00006081.1.g00001.1, FANhyb_rscf00000345.1.g00012.1, FANhyb_icon00014468_a.1.g00001.1, FANhyb_icon00016563_a.1.g00001.1, FANhyb_rscf00001020.1.g00002.1,
FANhyb_icon00019531_a.1.g00001.1, FANhyb_icon00051509_a.1.g00001.1, FANhyb_rscf00000131.1.g00019.1, FANhyb_icon00020773_a.1.g00001.1, FANhyb_icon00013339_a.1.g00001.1, FANhyb_rscf00000753.1.g00009.1, FANhyb_icon19013217_s.1.g00001.1, FANhyb_rscf00000123.1.g00017.1, FANhyb_icon00052855_a.1.g00001.1, FANhyb_icon00002088_a.1.g00002.1, FANhyb_icon00036140_a.1.g00001.1, FANhyb_icon00055340_a.1.g00001.1, FANhyb_icon00051727_a.1.g00001.1, FANhyb_icon00009319_a.1.g00001.1, FANhyb_rscf00000602.1.g00008.1, FANhyb_icon00014469_a.1.g00001.1, FANhyb_icon00001199_a.1.g00001.1, FANhyb_rscf00000137.1.g00007.1, FANhyb_rscf00000711.1.g00005.1, FANhyb_rscf00000666.1.g00005.1, FANhyb_rscf00000934.1.g00003.1, FANhyb_icon00022240_a.1.g00001.1, FANhyb_rscf00000149.1.g00015.1, FANhyb_icon00048959_a.1.g00001.1, FANhyb_icon00014650_a.1.g00001.1,
FANhyb_iscf00092043_1_s.1.g00001.1, FANhyb_icon00024078_a.1.g00001.1, FANhyb_icon15916958_o.1.g00001.1, FANhyb_rscf00004227.1.g00001.1, FANhyb_icon00020783_a.1.g00001.1, FANhyb_icon00054316_a.1.g00001.1, FANhyb_rscf00000405.1.g00006.1, FANhyb_rscf00000350.1.g00007.1, FANhyb_icon00038283_a.1.g00001.1, FANhyb_rscf00001043.1.g00004.1, FANhyb_icon00029135_a.1.g00001.1, FANhyb_rscf00002381.1.g00001.1, FANhyb_rscf00003072.1.g00001.1, FANhyb_rscf00000913.1.g00001.1, FANhyb_rscf00000909.1.g00008.1, FANhyb_icon16014971_s.1.g00001.1, FANhyb_icon00055693_a.1.g00001.1, FANhyb_icon00008271_a.1.g00001.1, FANhyb_rscf00001037.1.g00001.1, FANhyb_icon18506415_s.1.g00001.1, FANhyb_icon00049065_a.1.g00001.1, FANhyb_icon15665748_r.1.g00001.1, FANhyb_icon00051229_a.1.g00001.1, FANhyb_rscf00000319.1.g00009.1, FANhyb_rscf00000277.1.g00012.1,
FANhyb_icon14460463_r.1.g00001.1, FANhyb_rscf00000606.1.g00004.1, FANhyb_rscf00000079.1.g00002.1, FANhyb_icon18605911_s.1.g00001.1, FANhyb_icon00001797_a.1.g00001.1, FANhyb_icon15866538_o.1.g00001.1, FANhyb_icon00008987_a.1.g00001.1, FANhyb_icon19995579_s.1.g00001.1, FANhyb_rscf00000596.1.g00001.1, FANhyb_icon14643325_r.1.g00001.1, FANhyb_rscf00000467.1.g00009.1, FANhyb_rscf00000578.1.g00008.1, FANhyb_rscf00000020.1.g00015.1, FANhyb_icon16216285_o.1.g00001.1, FANhyb_icon00031222_a.1.g00001.1, FANhyb_icon00029080_a.1.g00001.1, FANhyb_rscf00000241.1.g00011.1, FANhyb_rscf00000164.1.g00019.1, FANhyb_rscf00000104.1.g00009.1, FANhyb_rscf00005102.1.g00001.1, FANhyb_icon00048874_a.1.g00001.1, FANhyb_icon00004835_a.1.g00001.1, FANhyb_icon00005140_a.1.g00001.1, FANhyb_rscf00000409.1.g00003.1, FANhyb_iscf00376284_s.1.g00001.1,
FANhyb_icon00032578_a.1.g00001.1, FANhyb_icon17372284_r.1.g00001.1, FANhyb_icon00009395_a.1.g00001.1, FANhyb_rscf00003392.1.g00001.1, FANhyb_rscf00003060.1.g00001.1, FANhyb_rscf00002765.1.g00001.1, FANhyb_rscf00000530.1.g00005.1, FANhyb_rscf00000113.1.g00015.1, FANhyb_icon18180355_o.1.g00001.1, FANhyb_icon00006914_a.1.g00001.1, FANhyb_icon00065285_a.1.g00001.1, FANhyb_rscf00000116.1.g00006.1, FANhyb_icon16740067_r.1.g00001.1, FANhyb_icon20210791_s.1.g00001.1, FANhyb_rscf00002918.1.g00002.1, FANhyb_icon00053370_a.1.g00001.1, FANhyb_icon17974793_o.1.g00001.1, FANhyb_rscf00000123.1.g00015.1, FANhyb_rscf00006382.1.g00001.1, FANhyb_rscf00001696.1.g00002.1, FANhyb_rscf00000454.1.g00011.1, FANhyb_rscf00000046.1.g00023.1, FANhyb_rscf00000277.1.g00004.1, FANhyb_rscf00001232.1.g00002.1, FANhyb_icon00044045_a.1.g00001.1,
FANhyb_rscf00000069.1.g00001.1, FANhyb_icon18343963_o.1.g00001.1, FANhyb_icon00023404_a.1.g00001.1, FANhyb_icon20598418_s.1.g00001.1, FANhyb_icon00027951_a.1.g00001.1, FANhyb_icon17558265_s.1.g00001.1, FANhyb_rscf00000203.1.g00011.1, FANhyb_rscf00001524.1.g00002.1, FANhyb_icon00003425_a.1.g00001.1, FANhyb_icon16372515_o.1.g00001.1, FANhyb_icon00015739_a.1.g00001.1, FANhyb_icon00005276_a.1.g00001.1, FANhyb_icon00046544_a.1.g00001.1, FANhyb_rscf00000083.1.g00010.1, FANhyb_icon14668617_s.1.g00001.1, FANhyb_icon15255733_s.1.g00001.1, FANhyb_rscf00000980.1.g00001.1, FANhyb_rscf00000014.1.g00028.1, FANhyb_rscf00001023.1.g00003.1, FANhyb_rscf00000560.1.g00002.1, FANhyb_rscf00001237.1.g00002.1, FANhyb_rscf00001959.1.g00002.1, FANhyb_rscf00000338.1.g00009.1, FANhyb_icon00034592_a.1.g00001.1, FANhyb_icon18427509_o.1.g00001.1,
FANhyb_icon14302313_r.1.g00001.1, FANhyb_icon14414371_r.1.g00001.1, FANhyb_rscf00005147.1.g00001.1, FANhyb_icon00000103_a.1.g00001.1, FANhyb_icon00021633_a.1.g00001.1, FANhyb_icon18452467_s.1.g00001.1, FANhyb_icon00030815_a.1.g00001.1, FANhyb_rscf00000274.1.g00005.1, FANhyb_rscf00001061.1.g00006.1, FANhyb_icon00003750_a.1.g00001.1, FANhyb_icon15845028_o.1.g00001.1, FANhyb_rscf00000464.1.g00010.1, FANhyb_icon19686361_s.1.g00001.1, FANhyb_icon00007167_a.1.g00001.1, FANhyb_rscf00001615.1.g00003.1, FANhyb_icon15786396_s.1.g00001.1, FANhyb_icon00001480_a.1.g00001.1, FANhyb_rscf00000058.1.g00002.1, FANhyb_icon15812544_o.1.g00002.1, FANhyb_rscf00001485.1.g00003.1, FANhyb_rscf00007602.1.g00001.1, FANhyb_icon15980990_s.1.g00001.1, FANhyb_icon00026032_a.1.g00001.1, FANhyb_rscf00000065.1.g00014.1, FANhyb_icon18495473_s.1.g00001.1,
FANhyb_icon00023329_a.1.g00001.1, FANhyb_icon18456325_s.1.g00001.1, FANhyb_rscf00006814.1.g00002.1, FANhyb_icon00004619_a.1.g00001.1, FANhyb_icon00002713_a.1.g00001.1, FANhyb_icon00005035_a.1.g00001.1, FANhyb_iscf00338959_2_s.1.g00001.1, FANhyb_rscf00005309.1.g00001.1, FANhyb_rscf00004502.1.g00001.1, FANhyb_rscf00001941.1.g00001.1, FANhyb_icon14068767_r.1.g00001.1, FANhyb_icon20331065_s.1.g00001.1, FANhyb_icon19233085_s.1.g00001.1, FANhyb_icon16818153_s.1.g00001.1, FANhyb_icon16810921_o.1.g00001.1, FANhyb_icon00019456_a.1.g00001.1, FANhyb_icon15834444_r.1.g00001.1, FANhyb_rscf00000008.1.g00051.1, FANhyb_icon16180395_r.1.g00001.1, FANhyb_rscf00000177.1.g00001.1, FANhyb_icon00008187_a.1.g00001.1, FANhyb_rscf00000146.1.g00005.1, FANhyb_icon00040990_a.1.g00001.1, FANhyb_rscf00001356.1.g00003.1, FANhyb_rscf00000710.1.g00004.1,
FANhyb_rscf00000503.1.g00003.1, FANhyb_icon00030219_a.1.g00001.1, FANhyb_icon00013202_a.1.g00001.1, FANhyb_rscf00002964.1.g00002.1, FANhyb_rscf00000226.1.g00016.1, FANhyb_rscf00002037.1.g00001.1, FANhyb_rscf00000336.1.g00008.1, FANhyb_icon19886777_s.1.g00001.1, FANhyb_icon00046856_a.1.g00001.1, FANhyb_rscf00000011.1.g00028.1, FANhyb_icon18596979_s.1.g00002.1, FANhyb_rscf00000188.1.g00007.1, FANhyb_icon20207015_s.1.g00001.1, FANhyb_icon00041742_a.1.g00001.1, FANhyb_rscf00000310.1.g00005.1, FANhyb_rscf00000238.1.g00005.1, FANhyb_icon00047275_a.1.g00001.1, FANhyb_rscf00000398.1.g00010.1, FANhyb_rscf00001562.1.g00001.1, FANhyb_icon00017195_a.1.g00001.1, FANhyb_icon19074221_r.1.g00001.1, FANhyb_rscf00000697.1.g00001.1, FANhyb_icon00012340_a.1.g00001.1, FANhyb_rscf00000506.1.g00009.1, FANhyb_icon00055503_a.1.g00001.1,
FANhyb_rscf00007061.1.g00001.1, FANhyb_rscf00005649.1.g00001.1, FANhyb_rscf00000263.1.g00005.1, FANhyb_icon00064353_a.1.g00001.1, FANhyb_rscf00000121.1.g00008.1, FANhyb_icon00000943_a.1.g00001.1, FANhyb_rscf00001408.1.g00001.1, FANhyb_icon17455308_o.1.g00001.1, FANhyb_rscf00000148.1.g00012.1, FANhyb_rscf00000060.1.g00008.1, FANhyb_rscf00000417.1.g00004.1, FANhyb_icon00031298_a.1.g00001.1, FANhyb_rscf00000393.1.g00012.1, FANhyb_rscf00000645.1.g00005.1, FANhyb_rscf00000025.1.g00006.1, FANhyb_icon00064636_a.1.g00001.1, FANhyb_icon00038858_a.1.g00001.1, FANhyb_rscf00000409.1.g00008.1, FANhyb_icon00063459_a.1.g00002.1, FANhyb_icon00036841_a.1.g00002.1, FANhyb_rscf00000285.1.g00009.1, FANhyb_rscf00003271.1.g00001.1, FANhyb_icon00022208_a.1.g00001.1, FANhyb_rscf00000221.1.g00006.1, FANhyb_rscf00002038.1.g00001.1,
FANhyb_icon15545908_r.1.g00001.1, FANhyb_icon19012559_s.1.g00001.1, FANhyb_icon00018764_a.1.g00001.1, FANhyb_icon15857340_o.1.g00001.1, FANhyb_icon19022263_s.1.g00001.1, FANhyb_rscf00001099.1.g00003.1, FANhyb_icon13362925_r.1.g00001.1, FANhyb_icon00012607_a.1.g00001.1, FANhyb_rscf00000590.1.g00003.1, FANhyb_icon18505871_o.1.g00001.1, FANhyb_icon00008252_a.1.g00001.1, FANhyb_icon18719789_r.1.g00001.1, FANhyb_icon14954175_r.1.g00001.1, FANhyb_icon14622637_s.1.g00001.1, FANhyb_icon00006237_a.1.g00001.1, FANhyb_icon13501235_r.1.g00001.1, FANhyb_rscf00005070.1.g00001.1, FANhyb_icon14697115_r.1.g00001.1, FANhyb_icon14049621_s.1.g00001.1, FANhyb_rscf00000067.1.g00005.1, FANhyb_icon16403333_r.1.g00001.1, FANhyb_icon00046070_a.1.g00001.1, FANhyb_rscf00007361.1.g00001.1, FANhyb_icon00010705_a.1.g00001.1, FANhyb_icon15730136_s.1.g00001.1,
FANhyb_icon00044847_a.1.g00001.1, FANhyb_rscf00001482.1.g00002.1, FANhyb_icon00058331_a.1.g00001.1, FANhyb_rscf00001310.1.g00002.1, FANhyb_icon00013398_a.1.g00001.1, FANhyb_icon00043653_a.1.g00001.1, FANhyb_rscf00000460.1.g00003.1, FANhyb_rscf00000412.1.g00010.1, FANhyb_icon00019759_a.1.g00001.1, FANhyb_icon00028032_a.1.g00001.1, FANhyb_rscf00001161.1.g00003.1, FANhyb_iscf00367655_1_s.1.g00001.1, FANhyb_icon00037717_a.1.g00001.1, FANhyb_rscf00002064.1.g00001.1, FANhyb_rscf00000773.1.g00005.1, FANhyb_icon18376175_s.1.g00002.1, FANhyb_rscf00000040.1.g00028.1, FANhyb_rscf00000277.1.g00003.1, FANhyb_rscf00002157.1.g00002.1, FANhyb_icon00008623_a.1.g00001.1, FANhyb_icon00040006_a.1.g00001.1, FANhyb_icon00010674_a.1.g00001.1, FANhyb_icon00032529_a.1.g00001.1, FANhyb_rscf00004004.1.g00001.1, FANhyb_icon15636686_o.1.g00001.1,
FANhyb_rscf00000371.1.g00001.1, FANhyb_rscf00000601.1.g00002.1, FANhyb_rscf00005745.1.g00002.1, FANhyb_rscf00000117.1.g00015.1, FANhyb_rscf00000475.1.g00004.1, FANhyb_rscf00000822.1.g00004.1, FANhyb_icon19238973_s.1.g00001.1, FANhyb_icon00041136_a.1.g00001.1, FANhyb_rscf00000031.1.g00018.1, FANhyb_icon15881494_r.1.g00001.1, FANhyb_icon00051760_a.1.g00001.1, FANhyb_icon14978321_r.1.g00001.1, FANhyb_rscf00007306.1.g00001.1, FANhyb_rscf00001310.1.g00004.1, FANhyb_icon14467987_s.1.g00002.1, FANhyb_rscf00000008.1.g00024.1, FANhyb_icon00014543_a.1.g00001.1, FANhyb_icon17856497_s.1.g00001.1, FANhyb_icon15569672_r.1.g00001.1, FANhyb_icon00045160_a.1.g00001.1, FANhyb_icon00012052_a.1.g00001.1, FANhyb_rscf00003271.1.g00002.1, FANhyb_rscf00000560.1.g00003.1, FANhyb_icon20359353_s.1.g00001.1, FANhyb_icon00024448_a.1.g00001.1,
FANhyb_rscf00000542.1.g00004.1, FANhyb_rscf00000339.1.g00007.1, FANhyb_icon00002862_a.1.g00001.1, FANhyb_icon16230115_r.1.g00001.1, FANhyb_rscf00000054.1.g00009.1, FANhyb_icon20391887_s.1.g00001.1, FANhyb_rscf00000125.1.g00005.1, FANhyb_icon00001504_a.1.g00001.1, FANhyb_icon00016476_a.1.g00001.1, FANhyb_rscf00003481.1.g00001.1, FANhyb_icon00004895_a.1.g00001.1, FANhyb_icon00030429_a.1.g00001.1, FANhyb_icon16321999_s.1.g00001.1, FANhyb_icon00009794_a.1.g00001.1, FANhyb_rscf00000118.1.g00002.1, FANhyb_rscf00001490.1.g00001.1, FANhyb_rscf00000102.1.g00018.1, FANhyb_icon20336639_s.1.g00001.1, FANhyb_icon00057595_a.1.g00001.1, FANhyb_icon00000447_a.1.g00001.1, FANhyb_icon00016042_a.1.g00001.1, FANhyb_icon18814573_s.1.g00001.1, FANhyb_rscf00000083.1.g00009.1, FANhyb_rscf00000530.1.g00010.1, FANhyb_icon00014518_a.1.g00001.1,
FANhyb_icon17322082_o.1.g00001.1, FANhyb_icon00000057_a.1.g00001.1, FANhyb_rscf00000373.1.g00001.1, FANhyb_icon13923181_r.1.g00001.1, FANhyb_icon16969452_r.1.g00001.1, FANhyb_icon00010157_a.1.g00001.1, FANhyb_rscf00000162.1.g00009.1, FANhyb_rscf00002212.1.g00001.1, FANhyb_icon19279523_s.1.g00001.1, FANhyb_rscf00001160.1.g00002.1, FANhyb_icon00052928_a.1.g00001.1, FANhyb_rscf00000588.1.g00003.1, FANhyb_rscf00000112.1.g00005.1, FANhyb_icon00012886_a.1.g00001.1, FANhyb_rscf00005567.1.g00001.1, FANhyb_icon19424549_s.1.g00001.1, FANhyb_icon00021263_a.1.g00001.1, FANhyb_rscf00000382.1.g00005.1, FANhyb_rscf00000360.1.g00004.1, FANhyb_icon00049041_a.1.g00001.1, FANhyb_rscf00000390.1.g00010.1, FANhyb_icon00004074_a.1.g00001.1, FANhyb_icon18653003_r.1.g00001.1, FANhyb_rscf00000087.1.g00008.1, FANhyb_rscf00000325.1.g00002.1,
FANhyb_icon13773961_s.1.g00001.1, FANhyb_icon16719863_s.1.g00001.1, FANhyb_rscf00000076.1.g00013.1, FANhyb_rscf00003106.1.g00002.1, FANhyb_icon19493971_s.1.g00001.1, FANhyb_icon16767351_s.1.g00001.1, FANhyb_icon00001293_a.1.g00001.1, FANhyb_icon00023887_a.1.g00001.1, FANhyb_rscf00007402.1.g00001.1, FANhyb_icon00007122_a.1.g00001.1, FANhyb_icon18299143_s.1.g00001.1, FANhyb_rscf00000166.1.g00019.1, FANhyb_rscf00004949.1.g00001.1, FANhyb_icon13632983_r.1.g00001.1, FANhyb_rscf00003065.1.g00001.1, FANhyb_rscf00000835.1.g00004.1, FANhyb_rscf00001061.1.g00005.1, FANhyb_rscf00001638.1.g00001.1, FANhyb_icon00039477_a.1.g00001.1, FANhyb_rscf00000808.1.g00002.1, FANhyb_icon00018764_a.1.g00002.1, FANhyb_rscf00000859.1.g00002.1, FANhyb_icon00036383_a.1.g00001.1, FANhyb_icon17139485_o.1.g00001.1, FANhyb_rscf00000005.1.g00047.1,
FANhyb_rscf00000115.1.g00003.1, FANhyb_rscf00000326.1.g00004.1, FANhyb_icon19324463_s.1.g00001.1, FANhyb_rscf00002111.1.g00001.1, FANhyb_icon18530837_s.1.g00001.1, FANhyb_rscf00001633.1.g00002.1, FANhyb_rscf00000239.1.g00009.1, FANhyb_icon18921853_o.1.g00001.1, FANhyb_rscf00000201.1.g00006.1, FANhyb_icon00020777_a.1.g00001.1, FANhyb_icon00016718_a.1.g00001.1, FANhyb_rscf00004308.1.g00001.1, FANhyb_rscf00000096.1.g00017.1, FANhyb_icon19677555_s.1.g00001.1, FANhyb_rscf00004843.1.g00001.1, FANhyb_icon20602174_s.1.g00001.1, FANhyb_icon00026624_a.1.g00001.1, FANhyb_icon00059036_a.1.g00002.1, FANhyb_rscf00001410.1.g00002.1, FANhyb_icon00039528_a.1.g00001.1, FANhyb_icon20014073_s.1.g00001.1, FANhyb_rscf00002718.1.g00001.1, FANhyb_rscf00000066.1.g00006.1, FANhyb_rscf00004655.1.g00001.1, FANhyb_icon19359813_s.1.g00001.1
